5-phospho-alpha-D-ribose 1-diphosphate biosynthesis in Actinobaculum suis

Class: Metabolic intermediate biosynthesis. Proteins placed by automatic annotation (unreviewed entries).

Sub-pathway: 5-phospho-alpha-D-ribose 1-diphosphate from D-ribose 5-phosphate (route I)
Step 1 of 1: ribose-phosphate diphosphokinase (EC 2.7.6.1). Genes: prs (SAMN05421878_10483, A0A1G7B9U4)
  D-ribose 5-phosphate + ATP = 5-phospho-alpha-D-ribose 1-diphosphate + AMP + H(+) [RHEA:15609]
